# Glycosylphosphatidylinositol (GPI)-anchor biosynthesis - Thalassiosira pseudonana
KEGG pathway tps00563
Organism: Thalassiosira pseudonana (Eukaryotes > Protists > Stramenopiles > Diatoms)
The steps and any description are KEGG's general ones. This genome's genes are matched to them by orthology.
Class: Metabolism > Glycan biosynthesis and metabolism

Reactions
* 1-Phosphatidyl-D-myo-inositol => (GlcNAc)1 (Ino-P)1. UDP-N-acetyl-D-glucosamine + 1-Phosphatidyl-D-myo-inositol <=> UDP + G00143 (R05916, EC 2.4.1.198). Catalysed by phosphatidylinositol N-acetylglucosaminyltransferase subunit A: THAPSDRAFT_181.
* (GlcNAc)1 (Ino-P)1 => (GlcN)1 (Ino-P)1. G00143 + H2O <=> G00144 + Acetate (R05917, EC 3.5.1.89). Catalysed by N-acetylglucosaminylphosphatidylinositol deacetylase: THAPSDRAFT_8003.
* (GlcN)1 (Ino(acyl)-P)1 => (GlcN)1 (Ino(acyl)-P)1 (Man)1. Dolichyl phosphate D-mannose + G00145 <=> Dolichyl phosphate + G00146 (R05919, EC 2.4.1.-). Catalysed by GPI mannosyltransferase 1 subunit M: THAPSDRAFT_42624.
* (GlcN)1 (Ino(acyl)-P)1 (Man)2 (EtN)1 (P)1 => (GlcN)1 (Ino(acyl)-P)1 (Man)3 (EtN)1 (P)1. Dolichyl phosphate D-mannose + G00148 <=> Dolichyl phosphate + G00149 (R05922, EC 2.4.1.-). Catalysed by GPI mannosyltransferase 3: THAPSDRAFT_269121.
* (GlcN)1 (Ino(acyl)-P)1 (Man)3 (EtN)1 (P)1 => (GlcN)1 (Ino(acyl)-P)1 (Man)3 (EtN)2 (P)2. Phosphatidylethanolamine + G00149 <=> 1,2-Diacyl-sn-glycerol + G13044 (R08107, EC 2.7.-.-). Catalysed by GPI ethanolamine phosphate transferase 3 subunit O: THAPSDRAFT_11996.
* C22970 => C22971. C22970 + H2O <=> C22971 + Hexadecanoic acid (R13398, EC 3.-.-.-). Catalysed by GPI inositol-deacylase: THAPSDRAFT_4277.
* Dolichyl phosphate D-mannose + (GlcN)1 (Ino(acyl)-P)1 (Man)3 (EtN)1 (P)1 => (GlcN)1 (Ino(acyl)-P)1 (Man)4 (EtN)1 (P)1. Dolichyl phosphate D-mannose + G00149 <=> Dolichyl phosphate + G00140 (R07129, EC 2.4.1.-). Catalysed by GPI mannosyltransferase 4: THAPSDRAFT_25444, THAPSDRAFT_bd686.
* (GlcN)1 (Ino(acyl)-P)1 (Man)4 (EtN)1 (P)1 + Phosphatidylethanolamine => (GlcN)1 (Ino(acyl)-P)1 (Man)4 (EtN)2 (P)2. Phosphatidylethanolamine + G00140 <=> 1,2-Diacyl-sn-glycerol + G00141 (R05923, EC 2.7.-.-). Catalysed by GPI ethanolamine phosphate transferase 3 subunit O: THAPSDRAFT_11996.
* C22972 => Hexadecanoic acid + C22966. C22972 + H2O <=> C22966 + Hexadecanoic acid (R12687, EC 3.-.-.-). Catalysed by GPI inositol-deacylase: THAPSDRAFT_4277.

Other genes on the map
* THAPSDRAFT_23029: predicted protein [K05289]
* THAPS_35745: predicted protein [K05290]
* THAPS_6874: predicted protein [K05291]
* THAPSDRAFT_6533: predicted protein [K05293]
